EMBL GEMs Sandaracinus amylolyticus DSM 53668: Transport, Inner Membrane
Organism: Sandaracinus amylolyticus DSM 53668
129 reactions and 31 genes.
The model file names no subsystems; reactions are grouped by the subsystem or pathway that their identifiers have in BiGG, VMH, KEGG or MetaCyc, so a group may be only a fragment of its pathway.

reaction | equation | compartment | EC | gene rule | PMID
1,2 diacylglycerol transport via flipping (periplasm to cytoplasm, n-C12:0) | 1,2-Diacyl-sn-glycerol (didodecanoyl, n-C12:0) [periplasm] → 1,2-Diacyl-sn-glycerol (didodecanoyl, n-C12:0) [cytosol] | several | - | - | -
1,2 diacylglycerol transport via flipping (periplasm to cytoplasm, n-C14:0) | 1,2-Diacyl-sn-glycerol (ditetradecanoyl, n-C14:0) [periplasm] → 1,2-Diacyl-sn-glycerol (ditetradecanoyl, n-C14:0) [cytosol] | several | - | - | -
1,2 diacylglycerol transport via flipping (periplasm to cytoplasm, n-C14:1) | 1,2-Diacyl-sn-glycerol (ditetradec-7-enoyl, n-C14:1) [periplasm] → 1,2-Diacyl-sn-glycerol (ditetradec-7-enoyl, n-C14:1) [cytosol] | several | - | - | -
1,2 diacylglycerol transport via flipping (periplasm to cytoplasm, n-C16:0) | 1,2-Diacyl-sn-glycerol (dihexadecanoyl, n-C16:0) [periplasm] → 1,2-Diacyl-sn-glycerol (dihexadecanoyl, n-C16:0) [cytosol] | several | - | - | -
1,2 diacylglycerol transport via flipping (periplasm to cytoplasm, n-C16:1) | 1,2-Diacyl-sn-glycerol (dihexadec-9-enoyl, n-C16:1) [periplasm] → 1,2-Diacyl-sn-glycerol (dihexadec-9-enoyl, n-C16:1) [cytosol] | several | - | - | -
1,2 diacylglycerol transport via flipping (periplasm to cytoplasm, n-C18:0) | 1,2-Diacyl-sn-glycerol (dioctadecanoyl, n-C18:0) [periplasm] → 1,2-Diacyl-sn-glycerol (dioctadecanoyl, n-C18:0) [cytosol] | several | - | - | -
1,2 diacylglycerol transport via flipping (periplasm to cytoplasm, n-C18:1) | 1,2-Diacyl-sn-glycerol (dioctadec-11-enoyl, n-C18:1) [periplasm] → 1,2-Diacyl-sn-glycerol (dioctadec-11-enoyl, n-C18:1) [cytosol] | several | - | - | -
2-Acyl-sn-glycero-3-phosphatidate (n-C12:0) transporter via facilitated diffusion (periplasm) | 2-dodecanoyl-sn-glycerol 3-phosphate [periplasm] → 2-dodecanoyl-sn-glycerol 3-phosphate [cytosol] | several | - | - | -
2-Acyl-sn-glycero-3-phosphatidate (n-C14:0) transporter via facilitated diffusion (periplasm) | 2-tetradecanoyl-sn-glycerol 3-phosphate [periplasm] → 2-tetradecanoyl-sn-glycerol 3-phosphate [cytosol] | several | - | - | -
2-Acyl-sn-glycero-3-phosphatidate (n-C14:1) transporter via facilitated diffusion (periplasm) | 2-tetradec-7-enoyl-sn-glycerol 3-phosphate [periplasm] → 2-tetradec-7-enoyl-sn-glycerol 3-phosphate [cytosol] | several | - | - | -
2-Acyl-sn-glycero-3-phosphatidate (n-C18:1) transporter via facilitated diffusion (periplasm) | 2-octadec-11-enoyl-sn-glycerol 3-phosphate [periplasm] → 2-octadec-11-enoyl-sn-glycerol 3-phosphate [cytosol] | several | - | - | -
2-Acyl-sn-glycero-3-phosphoethanolamine (n-C12:0) transporter via facilitated diffusion (periplasm) | 2-Acyl-sn-glycero-3-phosphoethanolamine (n-C12:0) [periplasm] → 2-Acyl-sn-glycero-3-phosphoethanolamine (n-C12:0) [cytosol] | several | - | - | -
2-Acyl-sn-glycero-3-phosphoethanolamine (n-C14:0) transporter via facilitated diffusion (periplasm) | 2-Acyl-sn-glycero-3-phosphoethanolamine (n-C14:0) [periplasm] → 2-Acyl-sn-glycero-3-phosphoethanolamine (n-C14:0) [cytosol] | several | - | - | -
2-Acyl-sn-glycero-3-phosphoethanolamine (n-C14:1) transporter via facilitated diffusion (periplasm) | 2-Acyl-sn-glycero-3-phosphoethanolamine (n-C14:1) [periplasm] → 2-Acyl-sn-glycero-3-phosphoethanolamine (n-C14:1) [cytosol] | several | - | - | -
2-Acyl-sn-glycero-3-phosphoethanolamine (n-C16:0) transporter via facilitated diffusion (periplasm) | 2-Acyl-sn-glycero-3-phosphoethanolamine (n-C16:0) [periplasm] → 2-Acyl-sn-glycero-3-phosphoethanolamine (n-C16:0) [cytosol] | several | - | - | -
2-Acyl-sn-glycero-3-phosphoethanolamine (n-C16:1) transporter via facilitated diffusion (periplasm) | 2-Acyl-sn-glycero-3-phosphoethanolamine (n-C16:1) [periplasm] → 2-Acyl-sn-glycero-3-phosphoethanolamine (n-C16:1) [cytosol] | several | - | - | -
2-Acyl-sn-glycero-3-phosphoethanolamine (n-C18:0) transporter via facilitated diffusion (periplasm) | 2-Acyl-sn-glycero-3-phosphoethanolamine (n-C18:0) [periplasm] → 2-Acyl-sn-glycero-3-phosphoethanolamine (n-C18:0) [cytosol] | several | - | - | -
2-Acyl-sn-glycero-3-phosphoethanolamine (n-C18:1) transporter via facilitated diffusion (periplasm) | 2-Acyl-sn-glycero-3-phosphoethanolamine (n-C18:1) [periplasm] → 2-Acyl-sn-glycero-3-phosphoethanolamine (n-C18:1) [cytosol] | several | - | - | -
2-Acyl-sn-glycero-3-phosphoglycerol (n-C12:0) transporter via facilitated diffusion (periplasm) | 2-Acyl-sn-glycero-3-phosphoglycerol (n-C12:0) [periplasm] → 2-Acyl-sn-glycero-3-phosphoglycerol (n-C12:0) [cytosol] | several | - | - | -
2-Acyl-sn-glycero-3-phosphoglycerol (n-C14:0) transporter via facilitated diffusion (periplasm) | 2-Acyl-sn-glycero-3-phosphoglycerol (n-C14:0) [periplasm] → 2-Acyl-sn-glycero-3-phosphoglycerol (n-C14:0) [cytosol] | several | - | - | -
2-Acyl-sn-glycero-3-phosphoglycerol (n-C14:1) transporter via facilitated diffusion (periplasm) | 2-Acyl-sn-glycero-3-phosphoglycerol (n-C14:1) [periplasm] → 2-Acyl-sn-glycero-3-phosphoglycerol (n-C14:1) [cytosol] | several | - | - | -
2-Acyl-sn-glycero-3-phosphoglycerol (n-C16:0) transporter via facilitated diffusion (periplasm) | 2-Acyl-sn-glycero-3-phosphoglycerol (n-C16:0) [periplasm] → 2-Acyl-sn-glycero-3-phosphoglycerol (n-C16:0) [cytosol] | several | - | - | -
2-Acyl-sn-glycero-3-phosphoglycerol (n-C16:1) transporter via facilitated diffusion (periplasm) | 2-Acyl-sn-glycero-3-phosphoglycerol (n-C16:1) [periplasm] → 2-Acyl-sn-glycero-3-phosphoglycerol (n-C16:1) [cytosol] | several | - | - | -
2-Acyl-sn-glycero-3-phosphoglycerol (n-C18:0) transporter via facilitated diffusion (periplasm) | 2-Acyl-sn-glycero-3-phosphoglycerol (n-C18:0) [periplasm] → 2-Acyl-sn-glycero-3-phosphoglycerol (n-C18:0) [cytosol] | several | - | - | -
2-Acyl-sn-glycero-3-phosphoglycerol (n-C18:1) transporter via facilitated diffusion (periplasm) | 2-Acyl-sn-glycero-3-phosphoglycerol (n-C18:1) [periplasm] → 2-Acyl-sn-glycero-3-phosphoglycerol (n-C18:1) [cytosol] | several | - | - | -
2DHGLCNkt tpp | H+ [periplasm] + 2-Dehydro-D-gluconate [periplasm] → H+ [cytosol] + 2-Dehydro-D-gluconate [cytosol] | several | - | - | -
D Glycerate 2 phosphate phosphate antiporter periplasm | Phosphate [cytosol] + D-Glycerate 2-phosphate [periplasm] → D-Glycerate 2-phosphate [cytosol] + Phosphate [periplasm] | several | - | - | -
3,4DHBZ1t LPAREN pp RPAREN | H+ [periplasm] + 3,4-Dihydroxybenzoate [periplasm] ⇌ H+ [cytosol] + 3,4-Dihydroxybenzoate [cytosol] | several | - | WP_053239068.1 | -
3 Phospho D glycerate phosphate antiporter periplasm | Phosphate [cytosol] + 3-Phospho-D-glycerate [periplasm] → 3-Phospho-D-glycerate [cytosol] + Phosphate [periplasm] | several | - | - | -
4-hydroxybenzoaldehyde transport in via proton symport  (periplasm) | H+ [periplasm] + 4-Hydroxybenzaldehyde [periplasm] → H+ [cytosol] + 4-Hydroxybenzaldehyde [cytosol] | several | - | - | -
4 hydroxyphenylacetate transport in via proton symport periplasm | H+ [periplasm] + 4-Hydroxyphenylacetate [periplasm] → H+ [cytosol] + 4-Hydroxyphenylacetate [cytosol] | several | - | WP_053233664.1 | -
Cisaconitate transport periplasm | Cis-Aconitate [periplasm] → Cis-Aconitate [cytosol] | several | - | - | -
Acetate reversible transport via proton symport (periplasm) | Acetate [periplasm] + H+ [periplasm] ⇌ Acetate [cytosol] + H+ [cytosol] | several | - | WP_053231120.1 | -
Adenosine transport in via proton symport (periplasm) | Adenosine [periplasm] + H+ [periplasm] ⇌ Adenosine [cytosol] + H+ [cytosol] | several | - | - | -
L-arginine transport via ABC system (periplasm) | ATP [cytosol] + H2O [cytosol] + L-Arginine [periplasm] → ADP [cytosol] + L-Arginine [cytosol] + H+ [cytosol] + Phosphate [cytosol] | several | 3.6.3.21 | WP_053233040.1 and WP_053238804.1 | -
Arsenite transporter via sodium antiport (periplasm) | Arsenite [cytosol] + Sodium [periplasm] → Sodium [cytosol] + Arsenite [periplasm] | several | - | - | -
Arsenate reversible transport via symport (periplasm) | H+ [periplasm] + Arsenate [periplasm] ⇌ Arsenate [cytosol] + H+ [cytosol] | several | - | WP_053236019.1 | -
Aspartate transport via proton symport (2 H) (periplasm) | L-Aspartate [periplasm] + 2 H+ [periplasm] → L-Aspartate [cytosol] + 2 H+ [cytosol] | several | - | WP_053231120.1 | -
L-aspartate transport in via proton symport (periplasm) | L-Aspartate [periplasm] + H+ [periplasm] → L-Aspartate [cytosol] + H+ [cytosol] | several | - | WP_053231120.1 | -
Butanol transport via proton symport (periplasm) | H+ [periplasm] + Butanol [periplasm] ⇌ H+ [cytosol] + Butanol [cytosol] | several | - | - | -
Butyrate transport via proton symport, reversible (periplasm) | Butyrate (n-C4:0) [periplasm] + H+ [periplasm] ⇌ Butyrate (n-C4:0) [cytosol] + H+ [cytosol] | several | - | - | -
Benzaldehyde transport in via proton symport (periplasm) | H+ [periplasm] + Benzaldehyde [periplasm] → H+ [cytosol] + Benzaldehyde [cytosol] | several | - | - | -
Benzoate transport in via proton symport (periplasm) | H+ [periplasm] + Benzoate [periplasm] → H+ [cytosol] + Benzoate [cytosol] | several | - | WP_053231120.1 or WP_053231511.1 | -
Calcium transport via ABC system (periplasm) | ATP [cytosol] + H2O [cytosol] + Calcium [periplasm] → ADP [cytosol] + Calcium [cytosol] + H+ [cytosol] + Phosphate [cytosol] | several | 3.6.3.8 | WP_083458101.1 | -
L-Cysteinylglycine (Cys-Gly) transport via ABC system (periplasm) | ATP [cytosol] + H2O [cytosol] + Cys-Gly [periplasm] → ADP [cytosol] + Cys-Gly [cytosol] + H+ [cytosol] + Phosphate [cytosol] | several | - | - | -
CO2 transporter via diffusion (periplasm) | CO2 [periplasm] ⇌ CO2 [cytosol] | several | - | none (spontaneous) | -
Chromate transport via ABC system (periplasm) | ATP [cytosol] + H2O [cytosol] + Chromate [periplasm] → ADP [cytosol] + H+ [cytosol] + Phosphate [cytosol] + Chromate [cytosol] | several | - | WP_053232899.1 and WP_053232901.1 and WP_083457365.1 and WP_083457366.1 | -
Copper transport via ABC system (periplasm) | ATP [cytosol] + H2O [cytosol] + Cu2+ [periplasm] → ADP [cytosol] + Cu2+ [cytosol] + H+ [cytosol] + Phosphate [cytosol] | several | 3.6.3.4 | WP_053236276.1 and WP_053238786.1 and WP_083457347.1 | -
L-cysteine export via facilitated transport | L-Cysteine [cytosol] → L-Cysteine [periplasm] | several | - | WP_075097688.1 | -
Cytidine transport in via proton symport (periplasm) | Cytidine [periplasm] + H+ [periplasm] ⇌ Cytidine [cytosol] + H+ [cytosol] | several | - | - | -
D-alanine transport in via proton symport (periplasm) | D-Alanine [periplasm] + H+ [periplasm] → D-Alanine [cytosol] + H+ [cytosol] | several | - | - | -
D-arabinose transport via proton symport (periplasm) | H+ [periplasm] + D Arabinose [periplasm] → H+ [cytosol] + D Arabinose [cytosol] | several | - | - | -
Deoxy D ribose transport via proton symport periplasm | H+ [periplasm] + Deoxyribose [periplasm] ⇌ H+ [cytosol] + Deoxyribose [cytosol] | several | - | - | -
1-deoxy-d-xyluose transport | H+ [periplasm] + 1-deoxy-D-xylulose [periplasm] → 1-deoxy-D-xylulose [cytosol] + H+ [cytosol] | several | - | - | -
Ethanol reversible transport via diffusion (periplasm) | Ethanol [periplasm] ⇌ Ethanol [cytosol] | several | - | none (spontaneous) | -
Enterochelin transport2 via ABC system periplasm | ATP [cytosol] + Enterochelin [cytosol] + H2O [cytosol] → ADP [cytosol] + H+ [cytosol] + Phosphate [cytosol] + Enterochelin [periplasm] | several | - | WP_083457514.1 | -
Formamide transport | Formamide [cytosol] ⇌ Formamide [periplasm] | several | - | - | -
Fumarate transport via proton symport (2 H) (periplasm) | Fumarate [periplasm] + 2 H+ [periplasm] → Fumarate [cytosol] + 2 H+ [cytosol] | several | - | WP_053231120.1 | -
Succinate:fumarate antiporter (periplasm) | Succinate [cytosol] + Fumarate [periplasm] ⇌ Fumarate [cytosol] + Succinate [periplasm] | several | - | WP_053238431.1 | -
Succinate transport via proton symport (2 H) (periplasm) | 2 H+ [periplasm] + Succinate [periplasm] → 2 H+ [cytosol] + Succinate [cytosol] | several | - | WP_053231120.1 | -
Tartrate/succinate antiporter (periplasm) | Succinate [cytosol] + L-tartrate [periplasm] ⇌ L-tartrate [cytosol] + Succinate [periplasm] | several | - | WP_053237111.1 | -
Fumarate transport via proton symport (3 H) (periplasm) | Fumarate [periplasm] + 3 H+ [periplasm] → Fumarate [cytosol] + 3 H+ [cytosol] | several | - | WP_053238431.1 | -
D-galacturonate transport via proton symport, reversible (periplasm) | D-Galacturonate [periplasm] + H+ [periplasm] ⇌ D-Galacturonate [cytosol] + H+ [cytosol] | several | - | WP_053237222.1 | -
D-glucuronate transport via proton symport, reversible (periplasm) | D-Glucuronate [periplasm] + H+ [periplasm] ⇌ D-Glucuronate [cytosol] + H+ [cytosol] | several | - | WP_053237222.1 | -
L-glutamine transport via ABC system (periplasm) | ATP [cytosol] + H2O [cytosol] + L-Glutamine [periplasm] → ADP [cytosol] + L-Glutamine [cytosol] + H+ [cytosol] + Phosphate [cytosol] | several | 3.6.3.21 | WP_053233040.1 and WP_053238804.1 | -
L-glutamate transport via proton symport, reversible (periplasm) | L-Glutamate [periplasm] + H+ [periplasm] ⇌ L-Glutamate [cytosol] + H+ [cytosol] | several | - | WP_053231120.1 | -
Glycerol transport via channel (periplasm) | Glycerol [cytosol] ⇌ Glycerol [periplasm] | several | - | none (spontaneous) | -
Guanosine transport in via proton symport (periplasm) | Guanosine [periplasm] + H+ [periplasm] → Guanosine [cytosol] + H+ [cytosol] | several | - | - | -
Guanine transport via diffusion (periplasm) | Guanine [periplasm] ⇌ Guanine [cytosol] | several | - | - | -
H2O transport via diffusion (periplasm) | H2O [periplasm] ⇌ H2O [cytosol] | several | - | none (spontaneous) | -
Hydrogen transport diffusion (periplasm) | H2 [periplasm] ⇌ H2 [cytosol] | several | - | none (spontaneous) | -
Hexanoate transport via proton symport, reversible (periplasm) | H+ [periplasm] + Hexanoate (n-C6:0) [periplasm] ⇌ H+ [cytosol] + Hexanoate (n-C6:0) [cytosol] | several | - | - | -
L-histidine transport via ABC system (periplasm) | ATP [cytosol] + H2O [cytosol] + L-Histidine [periplasm] → ADP [cytosol] + H+ [cytosol] + L-Histidine [cytosol] + Phosphate [cytosol] | several | 3.6.3.21 | WP_053233040.1 and WP_053238804.1 | -
Hypoxanthine transport (periplasm) | Hypoxanthine [periplasm] ⇌ Hypoxanthine [cytosol] | several | - | - | -
ICITt kt | H+ [periplasm] + Isocitrate [periplasm] ⇌ H+ [cytosol] + Isocitrate [cytosol] | several | - | - | -
L-isoleucine reversible transport via proton symport (periplasm) | H+ [periplasm] + L-Isoleucine [periplasm] ⇌ H+ [cytosol] + L-Isoleucine [cytosol] | several | - | - | -
L-leucine reversible transport via proton symport (periplasm) | H+ [periplasm] + L-Leucine [periplasm] ⇌ H+ [cytosol] + L-Leucine [cytosol] | several | - | - | -
L-lysine transport via ABC system (periplasm) | ATP [cytosol] + H2O [cytosol] + L-Lysine [periplasm] → ADP [cytosol] + H+ [cytosol] + L-Lysine [cytosol] + Phosphate [cytosol] | several | 3.6.3.21 | WP_053233040.1 and WP_053238804.1 | -
D-Malate transport via proton symport (2 H) (periplasm) | 2 H+ [periplasm] + D-Malate [periplasm] → 2 H+ [cytosol] + D-Malate [cytosol] | several | - | WP_053231120.1 | -
Malate transport via proton symport (2 H) (periplasm) | 2 H+ [periplasm] + L-Malate [periplasm] → 2 H+ [cytosol] + L-Malate [cytosol] | several | - | WP_053231120.1 | -
Methanol reversible transport via diffusion (periplasm) | Methanol [periplasm] ⇌ Methanol [cytosol] | several | - | none (spontaneous) | -
Ammonium transport out via K+ antiport (periplasm) | Potassium [cytosol] + Ammonium [periplasm] → Ammonium [cytosol] + Potassium [periplasm] | several | - | WP_053238147.1 | -
Oxaloacetate transport via proton symport 2 H  periplasm | 2 H+ [periplasm] + Oxaloacetate [periplasm] → 2 H+ [cytosol] + Oxaloacetate [cytosol] | several | - | WP_053231120.1 | -
Orotate transport via proton symport (2 H) (periplasm) | 2 H+ [periplasm] + Orotate [periplasm] → 2 H+ [cytosol] + Orotate [cytosol] | several | - | WP_053231120.1 | -
Oxalate:Formate antiporter (periplasm) | Formate [cytosol] + Oxalate [periplasm] ⇌ Oxalate [cytosol] + Formate [periplasm] | several | - | - | -
Phosphatidate transport via ABC system (n-C12:0, periplasm) | ATP [cytosol] + H2O [cytosol] + 1,2-didodecanoyl-sn-glycerol 3-phosphate [cytosol] → ADP [cytosol] + H+ [cytosol] + Phosphate [cytosol] + 1,2-didodecanoyl-sn-glycerol 3-phosphate [periplasm] | several | - | WP_053236675.1 or WP_083457160.1 | -
Phosphatidate transport via ABC system (n-C14:0, periplasm) | ATP [cytosol] + H2O [cytosol] + 1,2-ditetradecanoyl-sn-glycerol 3-phosphate [cytosol] → ADP [cytosol] + H+ [cytosol] + Phosphate [cytosol] + 1,2-ditetradecanoyl-sn-glycerol 3-phosphate [periplasm] | several | - | WP_053236675.1 or WP_083457160.1 | -
Phosphatidate transport via ABC system (n-C14:1, periplasm) | ATP [cytosol] + H2O [cytosol] + 1,2-ditetradec-7-enoyl-sn-glycerol 3-phosphate [cytosol] → ADP [cytosol] + H+ [cytosol] + Phosphate [cytosol] + 1,2-ditetradec-7-enoyl-sn-glycerol 3-phosphate [periplasm] | several | - | WP_053236675.1 or WP_083457160.1 | -
Phosphatidate transport via ABC system (n-C16:0, periplasm) | ATP [cytosol] + H2O [cytosol] + 1,2-dihexadecanoyl-sn-glycerol 3-phosphate [cytosol] → ADP [cytosol] + H+ [cytosol] + Phosphate [cytosol] + 1,2-dihexadecanoyl-sn-glycerol 3-phosphate [periplasm] | several | - | WP_053236675.1 or WP_083457160.1 | -
Phosphatidate transport via ABC system (n-C16:1, periplasm) | ATP [cytosol] + H2O [cytosol] + 1,2-dihexadec-9-enoyl-sn-glycerol 3-phosphate [cytosol] → ADP [cytosol] + H+ [cytosol] + Phosphate [cytosol] + 1,2-dihexadec-9-enoyl-sn-glycerol 3-phosphate [periplasm] | several | - | WP_053236675.1 or WP_083457160.1 | -
Phosphatidate transport via ABC system (n-C18:0, periplasm) | ATP [cytosol] + H2O [cytosol] + 1,2-dioctadecanoyl-sn-glycerol 3-phosphate [cytosol] → ADP [cytosol] + H+ [cytosol] + Phosphate [cytosol] + 1,2-dioctadecanoyl-sn-glycerol 3-phosphate [periplasm] | several | - | WP_053236675.1 or WP_083457160.1 | -
Phosphatidate transport via ABC system (n-C18:1, periplasm) | ATP [cytosol] + H2O [cytosol] + 1,2-dioctadec-11-enoyl-sn-glycerol 3-phosphate [cytosol] → ADP [cytosol] + H+ [cytosol] + Phosphate [cytosol] + 1,2-dioctadec-11-enoyl-sn-glycerol 3-phosphate [periplasm] | several | - | WP_053236675.1 or WP_083457160.1 | -
Phenylacetic acid transport via sodium symport MSF | Sodium [periplasm] + Phenylacetic acid [periplasm] ⇌ Sodium [cytosol] + Phenylacetic acid [cytosol] | several | - | - | -
Phosphatidylethanolamine transport via ABC system (n-C12:0, periplasm) | ATP [cytosol] + H2O [cytosol] + Phosphatidylethanolamine (didodecanoyl, n-C12:0) [cytosol] → ADP [cytosol] + H+ [cytosol] + Phosphate [cytosol] + Phosphatidylethanolamine (didodecanoyl, n-C12:0) [periplasm] | several | - | WP_053236675.1 or WP_083457160.1 | -
Phosphatidylethanolamine transport via ABC system (n-C14:0, periplasm) | ATP [cytosol] + H2O [cytosol] + Phosphatidylethanolamine (ditetradecanoyl, n-C14:0) [cytosol] → ADP [cytosol] + H+ [cytosol] + Phosphate [cytosol] + Phosphatidylethanolamine (ditetradecanoyl, n-C14:0) [periplasm] | several | - | WP_053236675.1 or WP_083457160.1 | -
Phosphatidylethanolamine transport via ABC system (n-C14:1, periplasm) | ATP [cytosol] + H2O [cytosol] + Phosphatidylethanolamine (ditetradec-7-enoyl, n-C14:1) [cytosol] → ADP [cytosol] + H+ [cytosol] + Phosphate [cytosol] + Phosphatidylethanolamine (ditetradec-7-enoyl, n-C14:1) [periplasm] | several | - | WP_053236675.1 or WP_083457160.1 | -
Phosphatidylethanolamine transport via ABC system (n-C16:0, periplasm) | ATP [cytosol] + H2O [cytosol] + Phosphatidylethanolamine (dihexadecanoyl, n-C16:0) [cytosol] → ADP [cytosol] + H+ [cytosol] + Phosphate [cytosol] + Phosphatidylethanolamine (dihexadecanoyl, n-C16:0) [periplasm] | several | - | WP_053236675.1 or WP_083457160.1 | -
Phosphatidylethanolamine transport via ABC system (n-C16:1, periplasm) | ATP [cytosol] + H2O [cytosol] + Phosphatidylethanolamine (dihexadec-9enoyl, n-C16:1) [cytosol] → ADP [cytosol] + H+ [cytosol] + Phosphate [cytosol] + Phosphatidylethanolamine (dihexadec-9enoyl, n-C16:1) [periplasm] | several | - | WP_053236675.1 or WP_083457160.1 | -
Phosphatidylethanolamine transport via ABC system (n-C18:0, periplasm) | ATP [cytosol] + H2O [cytosol] + Phosphatidylethanolamine (dioctadecanoyl, n-C18:0) [cytosol] → ADP [cytosol] + H+ [cytosol] + Phosphate [cytosol] + Phosphatidylethanolamine (dioctadecanoyl, n-C18:0) [periplasm] | several | - | WP_053236675.1 or WP_083457160.1 | -
Phosphatidylethanolamine transport via ABC system (n-C18:1, periplasm) | ATP [cytosol] + H2O [cytosol] + Phosphatidylethanolamine (dioctadec-11-enoyl, n-C18:1) [cytosol] → ADP [cytosol] + H+ [cytosol] + Phosphate [cytosol] + Phosphatidylethanolamine (dioctadec-11-enoyl, n-C18:1) [periplasm] | several | - | WP_053236675.1 or WP_083457160.1 | -
Phosphatidylglycerol transport via ABC system (n-C12:0, periplasm) | ATP [cytosol] + H2O [cytosol] + Phosphatidylglycerol (didodecanoyl, n-C12:0) [cytosol] → ADP [cytosol] + H+ [cytosol] + Phosphate [cytosol] + Phosphatidylglycerol (didodecanoyl, n-C12:0) [periplasm] | several | - | WP_053236675.1 or WP_083457160.1 | -
Phosphatidylglycerol transport via ABC system (n-C14:0, periplasm) | ATP [cytosol] + H2O [cytosol] + Phosphatidylglycerol (ditetradecanoyl, n-C14:0) [cytosol] → ADP [cytosol] + H+ [cytosol] + Phosphate [cytosol] + Phosphatidylglycerol (ditetradecanoyl, n-C14:0) [periplasm] | several | - | WP_053236675.1 or WP_083457160.1 | -
Phosphatidylglycerol transport via ABC system (n-C14:1, periplasm) | ATP [cytosol] + H2O [cytosol] + Phosphatidylglycerol (ditetradec-7-enoyl, n-C14:1) [cytosol] → ADP [cytosol] + H+ [cytosol] + Phosphate [cytosol] + Phosphatidylglycerol (ditetradec-7-enoyl, n-C14:1) [periplasm] | several | - | WP_053236675.1 or WP_083457160.1 | -
Phosphatidylglycerol transport via ABC system (n-C16:0, periplasm) | ATP [cytosol] + H2O [cytosol] + Phosphatidylglycerol (dihexadecanoyl, n-C16:0) [cytosol] → ADP [cytosol] + H+ [cytosol] + Phosphate [cytosol] + Phosphatidylglycerol (dihexadecanoyl, n-C16:0) [periplasm] | several | - | WP_053236675.1 or WP_083457160.1 | -
Phosphatidylglycerol transport via ABC system (n-C16:1, periplasm) | ATP [cytosol] + H2O [cytosol] + Phosphatidylglycerol (dihexadec-9-enoyl, n-C16:1) [cytosol] → ADP [cytosol] + H+ [cytosol] + Phosphate [cytosol] + Phosphatidylglycerol (dihexadec-9-enoyl, n-C16:1) [periplasm] | several | - | WP_053236675.1 or WP_083457160.1 | -
Phosphatidylglycerol transport via ABC system (n-C18:0, periplasm) | ATP [cytosol] + H2O [cytosol] + Phosphatidylglycerol (dioctadecanoyl, n-C18:0) [cytosol] → ADP [cytosol] + H+ [cytosol] + Phosphate [cytosol] + Phosphatidylglycerol (dioctadecanoyl, n-C18:0) [periplasm] | several | - | WP_053236675.1 or WP_083457160.1 | -
Phosphatidylglycerol transport via ABC system (n-C18:1, periplasm) | ATP [cytosol] + H2O [cytosol] + Phosphatidylglycerol (dioctadec-11-enoyl, n-C18:1) [cytosol] → ADP [cytosol] + H+ [cytosol] + Phosphate [cytosol] + Phosphatidylglycerol (dioctadec-11-enoyl, n-C18:1) [periplasm] | several | - | WP_053236675.1 or WP_083457160.1 | -
Phosphatidylglycerophosphate transport via ABC system (n-C12:0, periplasm) | ATP [cytosol] + H2O [cytosol] + Phosphatidylglycerophosphate (didodecanoyl, n-C12:0) [cytosol] → ADP [cytosol] + H+ [cytosol] + Phosphate [cytosol] + Phosphatidylglycerophosphate (didodecanoyl, n-C12:0) [periplasm] | several | - | WP_053236675.1 or WP_083457160.1 | -
Phosphatidylglycerophosphate transport via ABC system (n-C14:0, periplasm) | ATP [cytosol] + H2O [cytosol] + Phosphatidylglycerophosphate (ditetradecanoyl, n-C14:0) [cytosol] → ADP [cytosol] + H+ [cytosol] + Phosphate [cytosol] + Phosphatidylglycerophosphate (ditetradecanoyl, n-C14:0) [periplasm] | several | - | WP_053236675.1 or WP_083457160.1 | -
Phosphatidylglycerophosphate transport via ABC system (n-C14:1, periplasm) | ATP [cytosol] + H2O [cytosol] + Phosphatidylglycerophosphate (ditetradec-7-enoyl, n-C14:1) [cytosol] → ADP [cytosol] + H+ [cytosol] + Phosphate [cytosol] + Phosphatidylglycerophosphate (ditetradec-7-enoyl, n-C14:1) [periplasm] | several | - | WP_053236675.1 or WP_083457160.1 | -
Phosphatidylglycerophosphate transport via ABC system (n-C16:0, periplasm) | ATP [cytosol] + H2O [cytosol] + Phosphatidylglycerophosphate (dihexadecanoyl, n-C16:0) [cytosol] → ADP [cytosol] + H+ [cytosol] + Phosphate [cytosol] + Phosphatidylglycerophosphate (dihexadecanoyl, n-C16:0) [periplasm] | several | - | WP_053236675.1 or WP_083457160.1 | -
Phosphatidylglycerophosphate transport via ABC system (n-C16:1, periplasm) | ATP [cytosol] + H2O [cytosol] + Phosphatidylglycerophosphate (dihexadec-9-enoyl, n-C16:1) [cytosol] → ADP [cytosol] + H+ [cytosol] + Phosphate [cytosol] + Phosphatidylglycerophosphate (dihexadec-9-enoyl, n-C16:1) [periplasm] | several | - | WP_053236675.1 or WP_083457160.1 | -
Phosphatidylglycerophosphate transport via ABC system (n-C18:0, periplasm) | ATP [cytosol] + H2O [cytosol] + Phosphatidylglycerophosphate (dioctadecanoyl, n-C18:0) [cytosol] → ADP [cytosol] + H+ [cytosol] + Phosphate [cytosol] + Phosphatidylglycerophosphate (dioctadecanoyl, n-C18:0) [periplasm] | several | - | WP_053236675.1 or WP_083457160.1 | -
Phosphatidylglycerophosphate transport via ABC system (n-C18:1, periplasm) | ATP [cytosol] + H2O [cytosol] + Phosphatidylglycerophosphate (dioctadec-11-enoyl, n-C18:1) [cytosol] → ADP [cytosol] + H+ [cytosol] + Phosphate [cytosol] + Phosphatidylglycerophosphate (dioctadec-11-enoyl, n-C18:1) [periplasm] | several | - | WP_053236675.1 or WP_083457160.1 | -
Na+/Propionate symporter (periplasm) | Sodium [periplasm] + Propionate (n-C3:0) [periplasm] → Sodium [cytosol] + Propionate (n-C3:0) [cytosol] | several | - | - | -
3-phenylpropionate transport via proton symport, reversible (periplasm) | H+ [periplasm] + Phenylpropanoate [periplasm] ⇌ H+ [cytosol] + Phenylpropanoate [cytosol] | several | - | WP_053234469.1 | -
Pyruvate reversible transport via proton symport (periplasm) | H+ [periplasm] + Pyruvate [periplasm] ⇌ H+ [cytosol] + Pyruvate [cytosol] | several | - | - | -
Salmochelin S4 transport via ABC system periplasm | ATP [cytosol] + H2O [cytosol] + Salmochelin-S4 [cytosol] → ADP [cytosol] + H+ [cytosol] + Phosphate [cytosol] + Salmochelin-S4 [periplasm] | several | - | WP_083457514.1 | -
Sulfite transport via ABC system (periplasm) | ATP [cytosol] + H2O [cytosol] + Sulfite [periplasm] → ADP [cytosol] + H+ [cytosol] + Phosphate [cytosol] + Sulfite [cytosol] | several | - | WP_053232899.1 and WP_053232901.1 and WP_083457365.1 and WP_083457366.1 | -
Spermidine transport out via proton antiport (periplasm) | Spermidine [cytosol] + H+ [periplasm] → H+ [cytosol] + Spermidine [periplasm] | several | - | WP_053237289.1 | -
D Tartrate facilitated transport periplasm | D-tartrate [periplasm] ⇌ D-tartrate [cytosol] | several | - | - | -
Toluene transport via diffusion | Toluene [periplasm] ⇌ Toluene [cytosol] | several | - | - | -
UHBZ1t LPAREN pp RPAREN | H+ [periplasm] + 4-Hydroxybenzoate [periplasm] ⇌ 4-Hydroxybenzoate [cytosol] + H+ [cytosol] | several | - | WP_053239068.1 | -
Uridine transport in via proton symport (periplasm) | H+ [periplasm] + Uridine [periplasm] ⇌ H+ [cytosol] + Uridine [cytosol] | several | - | - | -
L-valine reversible transport via proton symport (periplasm) | H+ [periplasm] + L-Valine [periplasm] ⇌ H+ [cytosol] + L-Valine [cytosol] | several | - | - | -
Glutathione export via ABC system (cytoplasm to periplasm) | ATP [cytosol] + Reduced glutathione [cytosol] + H2O [cytosol] → ADP [cytosol] + H+ [cytosol] + Phosphate [cytosol] + Reduced glutathione [periplasm] | several | - | - | -
Reduced glutathione via ABC system (periplasm) | ATP [cytosol] + H2O [cytosol] + Reduced glutathione [periplasm] → ADP [cytosol] + Reduced glutathione [cytosol] + H+ [cytosol] + Phosphate [cytosol] | several | - | WP_053233642.1 and WP_053233643.1 and WP_075097547.1 and WP_083457587.1 | -
Indole transport via proton symport, irreversible (periplasm) | H+ [cytosol] + Indole [cytosol] → H+ [periplasm] + Indole [periplasm] | several | - | WP_075097842.1 or (WP_053231734.1 and WP_075097842.1) | -
Indole transport via proton symport, reversible (periplasm) | H+ [periplasm] + Indole [periplasm] ⇌ H+ [cytosol] + Indole [cytosol] | several | - | - | -